Pathway: Nucleotide excision repair - Jeongeupia wiesaeckerbachi
KEGG pathway jwk03420
Organism: Jeongeupia wiesaeckerbachi (Prokaryotes > Bacteria > Betaproteobacteria > Jeongeupia)
Genes are placed on KEGG's reference pathway by orthology. The organism may not use every step.
Only part of this genome's gene assignments is listed here.
Class: Genetic Information Processing > Replication and repair

[Genes]
ligA (R0382_002855): DNA ligase (NAD+) [K01972; EC 6.5.1.2]
polA (R0382_001246): DNA polymerase I [K02335; EC 2.7.7.7]
R0382_001581: UvrD-helicase domain-containing protein [K03657; EC 5.6.2.4]
uvrB (R0382_000291): excinuclease ABC subunit B [K03702]
uvrC (R0382_002867): excinuclease ABC subunit C [K03703]
mfd (R0382_002970): transcription-repair coupling factor (superfamily II helicase) [K03723; EC 5.6.2.4]
